Butanoate metabolism in Piscicoccus intestinalis NBRC 104926
Subsystem of EMBL GEMs Piscicoccus intestinalis NBRC 104926, a genome-scale metabolic model of Piscicoccus intestinalis NBRC 104926. It holds 4 reactions and 5 genes.
The model file names no subsystems; reactions are grouped by the subsystem or pathway that their identifiers have in BiGG, VMH, KEGG or MetaCyc, so a group may be only a fragment of its pathway.

reaction | equation | compartment | EC | gene rule | PMID
4-hydroxybutanoyl-CoA dehydratase | 4-Hydroxybutanoyl-CoA → H2O + Vinylacetyl-CoA | cytosol | - | WP_068428370.1 | -
R R  butanediol dehydrogenase | NAD+ + R R 2 3 Butanediol ⇌ H+ + NADH + R Acetoin | cytosol | 1.1.1.4 | WP_068427301.1 or WP_068433468.1 | -
Acetoin dehydrogenase | NAD+ + R Acetoin → H+ + NADH + Diacetyl | cytosol | 1.1.1.303 | WP_068426049.1 | -
HCO3 equilibration reaction | CO2 + H2O ⇌ H+ + Bicarbonate | cytosol | 4.2.1.1 | WP_068432693.1 (can also be spontaneous) | -